# Secondary metabolism > phenolics > flavonoid biosynthesis > flavonol glycosides

Organism: Coffea canephora
Source: MapMan bin assignment (PLAZA 5.0)

Secondary metabolism > phenolics > flavonoid biosynthesis > flavonol glycosides > flavonol 3-O-glycosyltransferase (2):
Cc02_g19070 Cc02_g24770

Secondary metabolism > phenolics > flavonoid biosynthesis > flavonol glycosides > flavonol-3-O-rhamnosyltransferase (3):
- Cc06_g13580
- Cc06_g13560
- Cc06_g13550

Secondary metabolism > phenolics > flavonoid biosynthesis > flavonol glycosides > flavonol-3-O-glycoside rhamnosyltransferase (4):
- Cc04_g08150
- Cc04_g08160
- Cc11_g11430
- Cc11_g11440

Identifier: 9.2.2.7
Parent bin: Secondary metabolism > phenolics > flavonoid biosynthesis
Child terms with annotated genes: Secondary metabolism > phenolics > flavonoid biosynthesis > flavonol glycosides > flavonol 3-O-glycosyltransferase (2); Secondary metabolism > phenolics > flavonoid biosynthesis > flavonol glycosides > flavonol-3-O-rhamnosyltransferase (3); Secondary metabolism > phenolics > flavonoid biosynthesis > flavonol glycosides > flavonol-3-O-glycoside rhamnosyltransferase (4)
